Glycolysis / Gluconeogenesis in Alteribacillus iranensis DSM 23995
Subsystem of EMBL GEMs Alteribacillus iranensis DSM 23995, a genome-scale metabolic model of Alteribacillus iranensis DSM 23995. It holds 17 reactions and 21 genes.
The model file names no subsystems; reactions are grouped by the subsystem or pathway that their identifiers have in BiGG, VMH, KEGG or MetaCyc, so a group may be only a fragment of its pathway.

reaction | equation | compartment | EC | gene rule | PMID
ALCD2y: Alcohol dehydrogenase (ethanol, NADP) | Ethanol + NADP+ ⇌ Acetaldehyde + H+ + NADPH | cytosol | 1.1.1.1, 1.1.1.184, 1.1.1.2 | WP_091658056.1 or WP_091663223.1 | -
ENO: Enolase | D-Glycerate 2-phosphate ⇌ H2O + Phosphoenolpyruvate | cytosol | 4.2.1.11 | WP_091662788.1 | -
PYK: Pyruvate kinase | ADP + H+ + Phosphoenolpyruvate → ATP + Pyruvate | cytosol | 2.7.1.40 | WP_091659969.1 | -
PDH: Pyruvate dehydrogenase | CoA + NAD+ + Pyruvate → Acetyl-CoA + CO2 + NADH | cytosol | 2.3.1.12 | (WP_091657689.1 and WP_091657691.1 and WP_091657694.1) or (WP_091657689.1 and WP_091657691.1 and WP_091657694.1 and WP_091657696.1) | -
GCCc: Glycine-cleavage complex | NAD+ + Dihydrolipolprotein → H+ + NADH + Lipoylprotein | cytosol | 1.8.1.4 | WP_091657689.1 | -
HEX1: Hexokinase (D-glucose:ATP) | ATP + D-Glucose → ADP + D-Glucose 6-phosphate + H+ | cytosol | 2.7.1.2 | WP_091656206.1 | -
PGI: Glucose-6-phosphate isomerase | D-Glucose 6-phosphate ⇌ D-Fructose 6-phosphate | cytosol | 5.3.1.9 | WP_091662970.1 | -
PFK: Phosphofructokinase | ATP + D-Fructose 6-phosphate → ADP + D-Fructose 1,6-bisphosphate + H+ | cytosol | 2.7.1.11 | WP_091659966.1 | -
FBA: Fructose-bisphosphate aldolase | D-Fructose 1,6-bisphosphate ⇌ Dihydroxyacetone phosphate + Glyceraldehyde 3-phosphate | cytosol | 4.1.2.13 | WP_091664170.1 | -
TPI: Triose-phosphate isomerase | Dihydroxyacetone phosphate ⇌ Glyceraldehyde 3-phosphate | cytosol | 5.3.1.1 | WP_091662783.1 | -
GAPD: Glyceraldehyde-3-phosphate dehydrogenase | Glyceraldehyde 3-phosphate + NAD+ + Phosphate ⇌ 3-Phospho-D-glyceroyl phosphate + H+ + NADH | cytosol | 1.2.1.59 | WP_091662778.1 | -
GAPDi_nadp: Glyceraldehyde-3-phosphate dehydrogenase (NAD(P)+) (phosphorylating) | 3-Phospho-D-glyceroyl phosphate + H+ + NADPH → Glyceraldehyde 3-phosphate + NADP+ + Phosphate | cytosol | 1.2.1.59 | WP_091659999.1 | -
FBP: Fructose-bisphosphatase | D-Fructose 1,6-bisphosphate + H2O → D-Fructose 6-phosphate + Phosphate | cytosol | 3.1.3.11 | WP_091659434.1 | -
PGM: Phosphoglycerate mutase | D-Glycerate 2-phosphate ⇌ 3-Phospho-D-glycerate | cytosol | 5.4.2.12 | WP_091659587.1 or WP_091662786.1 or WP_091663860.1 | -
GLCP: Glycogen phosphorylase | Glycogen + Phosphate → D-Glucose 1-phosphate | cytosol | - | - | -
GLGC: Glucose-1-phosphate adenylyltransferase | ATP + D-Glucose 1-phosphate + H+ → ADPglucose + Diphosphate | cytosol | 2.7.7.27 | WP_091658679.1 | -
GLCS1: Glycogen synthase (ADPGlc) | ADPglucose → ADP + Glycogen + H+ | cytosol | 2.4.1.21 | WP_091656672.1 | -

Genes: WP_091658056.1, WP_091663223.1, WP_091662788.1, WP_091664170.1, WP_091659434.1, WP_091662778.1, WP_091659999.1, WP_091657689.1, WP_091656672.1, WP_091658679.1, WP_091656206.1, WP_091657691.1, WP_091657694.1, WP_091657696.1, WP_091659966.1, WP_091662970.1, WP_091659587.1, WP_091662786.1, WP_091663860.1, WP_091659969.1, WP_091662783.1